MapMan bin: Protein biosynthesis > organelle machinery > plastidial ribosome > large ribosomal subunit proteome > component psRPL3
Species: Brassica oleracea
Database: MapMan bin assignment (PLAZA 5.0)
Identifier: 17.7.2.1.3
Parent bin: Protein biosynthesis > organelle machinery > plastidial ribosome > large ribosomal subunit proteome

Genes assigned to this bin (1):
- BolC3t15219H
